AGORA2 Allobaculum stercoricanis DSM 13633, a genome-scale metabolic model of Allobaculum stercoricanis DSM 13633: subsystems with one or two reactions

Purine catabolism
1. 5aizc decarboxylase, EC 4.1.1.21
   5-amino-1-(5-phospho-D-ribosyl)imidazole-4-carboxylate + proton -> 5-amino-1-(5-phospho-D-ribosyl)imidazole + Carbon dioxide  (cytosol)
   Genes: (unknown gene and purE) or purE
2. Xanthine phosphoribosyltransferase, reversible, EC 2.4.2.22, 2.4.2.8
   Diphosphate + Xanthosine 5-phosphate <-> 5-Phospho-alpha-D-ribose 1-diphosphate + Xanthine  (cytosol)
   Genes: hpt or ALLST_RS0109070

Tryptophan metabolism
1. Acetyl Coenzyme A C-Acetyltransferase, EC 2.3.1.9
   2 Acetyl-CoA <-> Acetoacetyl-CoA + Coenzyme A  (cytosol)
   Genes: ALLST_RS0104035 or ALLST_RS0104035

Glutathione metabolism
1. Alanyl Aminopeptidase (Cys-Gly), EC 3.4.11.1, 3.4.11.2, 3.4.11.23, 3.4.13.-, 3.4.13.18
   L-cysteinylglycine + Water -> L-cysteine + Glycine  (cytosol)
   Genes: ALLST_RS0109080
2. Gamma-glutamyltransferase, EC 2.3.2.2
   L-cysteinylglycine + L-glutamate -> Reduced glutathione + Water  (cytosol)

Heme synthesis
1. Coproporphyrinogen Oxidase (O2 Required), EC 1.3.3.3
   Coproporphyrinogen III + 2 proton + O2 -> 2 Carbon dioxide + 2 Water + Protoporphyrinogen IX  (cytosol)
   Genes: hemW

Lysine metabolism
1. diaminopimelate decarboxylase, EC 4.1.1.20
   meso-2,6-Diaminoheptanedioate + proton -> Carbon dioxide + L-lysine  (cytosol)
   Genes: lysA
2. L-2-Amino-6-oxopimelate conversion to 2,3,4,5-Tetrahydrodipicolinate (spontaneous)
   L-2-Amino-6-oxopimelate -> Water + proton + 2,3,4,5-Tetrahydrodipicolinate  (cytosol)

Pyrimidine catabolism
1. DCMP Deaminase, EC 3.5.4.12
   dCMP + Water + proton <-> dUMP + Ammonium  (cytosol)
   Genes: ALLST_RS0105630
2. P1,P4-Bis(5-nucleosyl)-tetraphosphate nucleotidohydrolase, EC 3.6.1.17
   Water + P1,P4-Bis(5-uridyl) tetraphosphate; UppppU <-> 2 proton + UMP + UTP  (cytosol)
   Genes: ALLST_RS0108075

Pentose and glucuronate interconversions
1. 2-dehydro-3-deoxygluconokinase, EC 2.7.1.178, 2.7.1.45
   2-Dehydro-3-deoxy-D-gluconate + ATP -> 2-Dehydro-3-deoxy-D-gluconate 6-phosphate + ADP + proton  (cytosol)
   Genes: ALLST_RS0108985

Drug metabolism
1. Cytidine Deaminase (Gemcitabine)
   Gemcitabine + Water + proton -> 2,2-Difluorodeoxyuridine + Ammonium  (cytosol)
   Genes: 1050201.3.550.peg

Nucleotide sugar metabolism
1. Glucose-1-Phosphate Thymidylyltransferase, EC 2.7.7.24
   dTTP + D-Glucose 1-phosphate + proton -> dTDP-glucose(2-) + Diphosphate  (cytosol)
   Genes: rfbA
2. DTDPglucose 4, 6-Dehydratase, EC 4.2.1.46
   dTDP-glucose(2-) -> dTDP-4-dehydro-6-deoxy-alpha-D-glucose(2-) + Water  (cytosol)
   Genes: rfbB

Heparan sulfate degradation
1. B-galactosidase (Lactulose)
   Water + Lactulose -> D-Fructose + D-Galactose  (cytosol)
   Genes: 1050201.3.952_12.peg

tRNA Charging
1. Glutamyl-tRNA synthetase, EC 6.1.1.17
   ATP + L-glutamate + tRNA (Glu) -> AMP + L-Glutamyl-tRNA(Glu) + Diphosphate  (cytosol)
   Genes: gltX

Glyoxylate and dicarboxylate metabolism
1. Glyoxylate Oxidase
   glyoxylate + Water + Nicotinamide adenine dinucleotide -> 2 proton + Nicotinamide adenine dinucleotide - reduced + oxalate(2-)  (cytosol)
   Genes: ALLST_RS10995 or ALLST_RS0109545 or ALLST_RS11000
2. lacaldehyde reductase (S-propane-1,2-diol forming), EC 1.1.1.77
   proton + (S)-lactaldehyde + Nicotinamide adenine dinucleotide - reduced <-> (S)-propane-1,2-diol + Nicotinamide adenine dinucleotide  (cytosol)
   Genes: fucO

Oxidative phosphorylation
1. Inorganic Diphosphatase, EC 3.6.1.1
   Water + Diphosphate -> proton + 2 hydrogenphosphate  (cytosol)
   Genes: ALLST_RS0109465 or ALLST_RS0102365

Plant polysaccharide degradation
1. raffinose hydrolyzing enzyme, EC 3.2.1.26
   Water + Raffinose -> D-Fructose + Melibiose  (cytosol)
   Genes: ALLST_RS10690

Naphthalene degradation
1. Acetyl-CoA:acetoacetyl-CoA transferase, alpha subunit (EC 2.8.3.8), EC 2.8.3.-
   Naphthyl-2-methyl-succinic acid + Succinyl-CoA <-> Naphthyl-2-methyl-succinyl-CoA + Succinate  (cytosol)
   Genes: ALLST_RS0104065 and unknown gene

Lipopolysaccharide biosynthesis
1. dTDP-4-dehydrorhamnose reductase, reversible, EC 1.1.1.133
   dTDP-4-dehydro-6-deoxy-L-mannose(2-) + proton + Nicotinamide adenine dinucleotide phosphate - reduced <-> dTDP-L-rhamnose + Nicotinamide adenine dinucleotide phosphate  (cytosol)
   Genes: rfbD

ROS detoxification
1. hydrogen peroxide reductase (thioredoxin), EC 1.11.1.7
   Hydrogen peroxide + Reduced thioredoxin -> 2 Water + Oxidized thioredoxin  (cytosol)
   Genes: trxA

Sulfur metabolism
1. Thioredoxin reductase (EC 1.8.1.9)
   proton + Nicotinamide adenine dinucleotide phosphate - reduced + Oxidized thioredoxin <-> Nicotinamide adenine dinucleotide phosphate + Reduced thioredoxin  (cytosol)
   Genes: ALLST_RS0109390